Organism: Clostridium vincentii. Proteins placed by automatic annotation (unreviewed entries).

Sub-pathway: sn-glycerol 3-phosphate from glycerol
Step 1 of 1: glycerol kinase (EC 2.7.1.30). Genes: glpK (CLVI_16990, A0A2T0BFB1)
  glycerol + ATP = sn-glycerol 3-phosphate + ADP + H(+) [RHEA:21644]

Pathway: glycerol degradation via glycerol kinase pathway (polyol metabolism) in Clostridium vincentii.
